A KEGG organism pathway
Organism: Enterobacter intestinihominis (Prokaryotes > Bacteria > Enterobacteria > Enterobacter)
The steps and any description are KEGG's general ones. This genome's genes are matched to them by orthology.
Only part of this genome's gene assignments is listed here.

Reaction sequence 1 (genes listed for only part of it):
(1) D-Glucose 1-phosphate => ADP-glucose. ATP + D-Glucose 1-phosphate <=> Diphosphate + ADP-glucose (R00948, EC 2.7.7.27). Catalysed by glucose-1-phosphate adenylyltransferase: glgC (ACN6BD_20940).
(2) ADP-glucose => Amylose. ADP-glucose + Amylose <=> ADP + Amylose (R02421, EC 2.4.1.21). Catalysed by starch synthase: glgA (ACN6BD_20935).
(3) Amylose => Starch. Reaction R02110.
(4) Starch => Maltodextrin. Reaction R11261.
(5) Maltodextrin <=> 1-alpha-D-[(1->4)-alpha-D-Glucosyl](n-1)-alpha-D-glucopyranoside (R01824, EC 5.4.99.15). Catalysed by (1->4)-alpha-D-glucan 1-alpha-D-glucosylmutase: treY (ACN6BD_11185).
(6) 1-alpha-D-[(1->4)-alpha-D-Glucosyl](n-1)-alpha-D-glucopyranoside => alpha,alpha-Trehalose. 1-alpha-D-[(1->4)-alpha-D-Glucosyl](n-1)-alpha-D-glucopyranoside + H2O <=> alpha,alpha-Trehalose + Maltodextrin (R11256, EC 3.2.1.141). Catalysed by maltooligosyltrehalose trehalohydrolase: treZ (ACN6BD_11190).

Reaction sequence 2:
(1) Starch => D-Glucose 1-phosphate. Starch + Orthophosphate <=> Amylose + D-Glucose 1-phosphate (R02111, EC 2.4.1.1). Catalysed by 4-alpha-glucanotransferase: malQ (ACN6BD_20895); glycogen debranching enzyme: glgX (ACN6BD_20945).
(2) D-Glucose 1-phosphate <=> D-Glucose 6-phosphate (R08639, EC 5.4.2.2). Catalysed by phosphoglucomutase: pgm (ACN6BD_06270).

Further reactions:
  D-Glucose => D-Glucose 6-phosphate. ATP + D-Glucose <=> ADP + D-Glucose 6-phosphate (R00299, EC 2.7.1.2). Catalysed by glucokinase: glk (ACN6BD_15735).
  alpha,alpha-Trehalose => alpha,alpha'-Trehalose 6-phosphate. alpha,alpha-Trehalose + Protein N(pi)-phospho-L-histidine <=> alpha,alpha'-Trehalose 6-phosphate + Protein histidine (R02780, EC 2.7.1.201). Catalysed by sugar PTS system EIIA component: crr (ACN6BD_15870).
  Maltose => Maltose 6'-phosphate. Protein N(pi)-phospho-L-histidine + Maltose <=> Protein histidine + Maltose 6'-phosphate (R04111, EC 2.7.1.208). Catalysed by sugar PTS system EIIA component: crr.
  Maltose => D-Glucose + Amylose. Amylose + n D-Glucose <=> n Maltose (R05196, EC 2.4.1.25). Catalysed by 4-alpha-glucanotransferase: malQ.
  UDP-glucose => Cellulose. UDP-glucose + Cellulose <=> UDP + Cellulose (R02889, EC 2.4.1.12). Catalysed by cellulose synthase (UDP-forming): bcsA (ACN6BD_21545).

Name of this pathway: Starch and sucrose metabolism - Enterobacter intestinihominis
KEGG pathway eit00500
Class: Metabolism > Carbohydrate metabolism

Modules complete in this genome:
  Trehalose biosynthesis, D-glucose-1P => trehalose (M00565)
  Glycogen biosynthesis, glucose-1P => glycogen/starch (M00854)
